Urea cycle in Polyporus arcularius HHB13444

Class: Nitrogen metabolism. Proteins placed by automatic annotation (unreviewed entries).

Sub-pathway: L-ornithine and urea from L-arginine
Step 1 of 1: arginase (EC 3.5.3.1). Genes: K466DRAFT_649120 (A0A5C3PY43)
  L-arginine + H2O = urea + L-ornithine [RHEA:20569]
